A KEGG organism pathway
Organism: Helicobacter gastrofelis (Prokaryotes > Bacteria > Campylobacterota > Helicobacter)
Genes are placed on KEGG's reference pathway by orthology. The organism may not use every step.
Only part of this genome's gene assignments is listed here.

Reactions
  beta-Alanine <=> 3-Oxopropanoate. beta-Alanine + 2-Oxoglutarate <=> 3-Oxopropanoate + L-Glutamate (R00908, EC 2.6.1.19). Catalysed by 4-aminobutyrate aminotransferase: puuE (NHP190012_03680).
  beta-Alanine => Pantothenate. ATP + (R)-Pantoate + beta-Alanine <=> AMP + Diphosphate + Pantothenate (R02473, EC 6.3.2.1). Catalysed by pantoate--beta-alanine ligase: panC (NHP190012_04820).
  L-Aspartate => beta-Alanine. L-Aspartate <=> beta-Alanine + CO2 (R00489, EC 4.1.1.11, 4.1.1.15). Catalysed by aspartate 1-decarboxylase: panD (NHP190012_02040); glutamate decarboxylase: gadB (NHP190012_15350).

This pathway is beta-Alanine metabolism - Helicobacter gastrofelis.
KEGG pathway hga00410
Class: Metabolism > Metabolism of other amino acids
